Pathway: beta-Lactam resistance - Xylanimonas protaetiae
KEGG pathway xya01501
Organism: Xylanimonas protaetiae (Prokaryotes > Bacteria > Actinomycetota > Xylanimonas)
Projected from a reference pathway through KEGG orthologs, so not all of it need apply to this organism.
Class: Human Diseases > Drug resistance: antimicrobial

Interactions and regulation (reference wiring, genes placed by orthology)
beta-Lactam antibiotics inhibits ET471_11845 [ftsI].
beta-Lactam antibiotics indirectly activates ET471_09910 [oppA] group (ET471_09910 [oppA], ET471_12705 [oppA], ET471_09915 [oppB], ET471_12695 [oppB], ET471_09920 [oppC], ET471_12690 [oppC], ET471_09925 [oppD], ET471_12685 [oppD], ET471_09930 [oppF], ET471_12680 [oppF]).

Genes
ET471_09910: ABC transporter substrate-binding protein [K15580]
ET471_12705: peptide ABC transporter substrate-binding protein [K15580]
ET471_09915: ABC transporter permease [K15581]
ET471_12695: ABC transporter permease [K15581]
ET471_09920: ABC transporter permease [K15582]
ET471_12690: ABC transporter permease [K15582]
ET471_09925: ABC transporter ATP-binding protein [K15583]
ET471_12685: ABC transporter ATP-binding protein [K15583]
ET471_09930: dipeptide ABC transporter ATP-binding protein [K10823]
ET471_12680: ABC transporter ATP-binding protein [K10823]
ET471_11845: penicillin-binding protein 2 [K03587; EC 3.4.16.4]
